Protein pupylation in Phytoactinopolyspora alkaliphila

Class: Protein modification. Proteins placed by automatic annotation (unreviewed entries).

Other members. Genes: pafA (G1H11_02780, A0A6N9YH40)
